N(7)-methylguanine-tRNA biosynthesis in Candidatus Nanopelagicus abundans

Class: tRNA modification. Proteins placed by automatic annotation (unreviewed entries).

Member: tRNA (guanine(46)-N(7))-methyltransferase (EC 2.1.1.33). Genes: trmB (B1sIIB91_04365, A0A249L647)
  guanosine(46) in tRNA + S-adenosyl-L-methionine = N(7)-methylguanosine(46) in tRNA + S-adenosyl-L-homocysteine [RHEA:42708]
